Isopentenyl diphosphate biosynthesis via mevalonate pathway in Liquorilactobacillus uvarum DSM 19971

Class: Isoprenoid biosynthesis. Proteins placed by automatic annotation (unreviewed entries).

Other members. Genes: FD20_GL000108 (A0A0R1Q958), FD20_GL000106 (A0A0R1QE14)
